Nitrate reduction (denitrification) in Elizabethkingia bruuniana

Class: Nitrogen metabolism. Proteins placed by automatic annotation (unreviewed entries).

Sub-pathway: dinitrogen from nitrate
Step 2 of 4: nitrite reductase (NO-forming) (EC 1.7.2.1). Genes: nirK (I6H88_02295, A0A7T7V078)
  nitric oxide + Fe(III)-[cytochrome c] + H2O = Fe(II)-[cytochrome c] + nitrite + 2 H(+) [RHEA:15233]
